Siroheme biosynthesis in Lentibacillus persicus

Class: Porphyrin-containing compound metabolism. Proteins placed by automatic annotation (unreviewed entries).

Sub-pathway: sirohydrochlorin from precorrin-2
Step 1 of 1: precorrin-2 dehydrogenase (EC 1.3.1.76). Genes: SAMN05216238_105199 (A0A1I1W935)
  precorrin-2 + NAD(+) = sirohydrochlorin + NADH + 2 H(+) [RHEA:15613]
